Organism: Setaria italica
Source: MapMan bin assignment (PLAZA 5.0)

Genes assigned to this bin (2):
- Seita.6G097100
- Seita.1G344700

MapMan bin: Cell wall organisation > Casparian strip formation > regulatory protein (MYB36)
Identifier: 21.10.1
Parent bin: Cell wall organisation > Casparian strip formation
